Mitochondrial calcium ion transport

Organism: Dictyostelium discoideum
Source: Reactome R-DDI-8949215; GO: mitochondrial calcium ion transmembrane transport (GO:0006851)

Inferred computationally, by protein orthology, from the curated human pathway; names of forms and residue numbers follow that pathway's proteins.

References, PMID: 24366263, 25463276, 25896525, 20079335, 22850819, 27145841, 21934651

Parent pathway: Transport of small molecules

Steps:

Step 1. MCU translocates calcium from the mitochondrial intermembrane space to the mitochondrial matrix
Inputs: Ca2+ [mitochondrial intermembrane space]
Outputs: Ca2+ [mitochondrial matrix]
Catalysed by: MCU complex [mitochondrial inner membrane], calcium channel activity
Where:
  MCU complex = complex of MICU2,3, Ghost homologue of SMDT1, MICU1 (DDB_G0287825), MCU, MCUB
  MICU2,3 = any of MICU2 (DDB_G0287825), MICU3 (DDB_G0287825)
References, PMID: 7399049, 21685888, 27099988, 24560927, 23409044, 24231807, 20693986, 24162235, 26976564, 24503055, 23900286, 25753332, 21685886, 23755363, 25565209

Participating genes (2): DDB_G0287825, mcu